One subsystem of EMBL GEMs Photobacterium galatheae S2753, a genome-scale metabolic model of Photobacterium galatheae S2753: 4 reactions and 2 genes.
The model file names no subsystems; reactions are grouped by the subsystem or pathway that their identifiers have in BiGG, VMH, KEGG or MetaCyc, so a group may be only a fragment of its pathway.

reaction | equation | compartment | EC | gene rule | PMID
Acetyl CoA C acyltransferase  decanoyl CoA | Acetyl-CoA + Decanoyl CoA <-> 3-Oxododecanoyl-CoA + CoA | cytosol | 2.3.1.16 | - | -
Acetyl CoA C acyltransferase  dodecanoyl CoA | Acetyl-CoA + Dodecanoyl CoA n C120CoA <-> 3-Oxotetradecanoyl-CoA + CoA | cytosol | - | - | -
Acyl CoA dehydrogenase  decanoyl CoA | NAD+ + Decanoyl CoA <-> Trans-Dec-2-enoyl-CoA + H+ + NADH | cytosol | 1.1.1, 1.3.99.3 | WP_036751799.1 or WP_036756860.1 | -
Acyl CoA dehydrogenase  dodecanoyl CoA | NAD+ + Dodecanoyl CoA n C120CoA <-> H+ + NADH + Trans Dodec 2 enoyl CoA | cytosol | - | WP_036751799.1 or WP_036756860.1 | -

Subsystem: Lipids